One subsystem of phaeogem Undaria pinnatifida, a genome-scale metabolic model of Undaria pinnatifida: 5 reactions and 28 genes.

- D-glucopyranose + ATP → D-glucopyranose 6-phosphate + ADP + H+ in the cytosol. ATP:D-glucose 6-phosphotransferase, encoded by (UNPIN0070CG0340) or (UNPIN0078CG0310) or (UNPIN0018CG0360) or (UNPIN0235CG0180).
- α-D-glucose 6-phosphate ⇌ β-D-fructofuranose 6-phosphate in the cytosol. beta-D-Glucose 6-phosphate ketol-isomerase, encoded by (UNPIN0170CG0100) or (UNPIN0140CG0010) or (UNPIN0134CG0120) or (UNPIN0170CG0110) or (UNPIN0134CG0120 and UNPIN0170CG0110).
- N-acetyl-D-glucosamine 6-phosphate ⇌ N-acetyl-α-D-glucosamine 1-phosphate in the cytosol. N-Acetyl-D-glucosamine 1-phosphate 1,6-phosphomutase, encoded by (UNPIN0040CG0010 and UNPIN0765CG0030 and UNPIN0040CG0410 and UNPIN0765CG0020 and UNPIN0040CG0170 and UNPIN0270CG0070 and UNPIN0270CG0010 and UNPIN0270CG0020) or (UNPIN0295CG0150) or (UNPIN0584CG0030) or (UNPIN0270CG0020 and UNPIN0270CG0010 and UNPIN0270CG0070) or (UNPIN0040CG0410) or (UNPIN2441CG0010).
- UTP + N-acetyl-α-D-glucosamine 1-phosphate + H+ → UDP-N-acetyl-α-D-glucosamine + diphosphate in the cytosol. UTP:N-acetyl-alpha-D-glucosamine-1-phosphate uridylyltransferase, encoded by (UNPIN0370CG0120) or (UNPIN0434CG0020) or (UNPIN0049CG0160) or (UNPIN0127CG0190) or (UNPIN0032CG0700) or (UNPIN0502CG0100).
- UDP-N-acetyl-α-D-glucosamine ⇌ UDP-N-acetyl-α-D-galactosamine in the cytosol. UDP-N-acetyl-D-glucosamine 4-epimerase, encoded by (UNPIN2308CG0020 and UNPIN0139CG0140) or (UNPIN0434CG0030).

Subsystem: UDP-N-acetyl-D-galactosamine biosynthesis II